Organism: Zostera marina
Source: MapMan bin assignment (PLAZA 5.0)

Genes assigned to this bin (2):
- Zosma06g09250
- Zosma06g12560

MapMan bin: Protein biosynthesis > ribosome biogenesis > large ribosomal subunit (LSU) > LSU proteome > component RPL31
Identifier: 17.1.2.1.32
Parent bin: Protein biosynthesis > ribosome biogenesis > large ribosomal subunit (LSU) > LSU proteome
